# Benzoate degradation - Polycladomyces abyssicola
KEGG pathway pabs00362
Organism: Polycladomyces abyssicola (Prokaryotes > Bacteria > Bacilli > Polycladomyces)
Derived from the reference map by orthology, which does not show that the pathway is active here.
Class: Metabolism > Xenobiotics biodegradation and metabolism

Reactions:
- Cyclohexa-1,5-diene-1-carbonyl-CoA <=> 6-Hydroxycyclohex-1-ene-1-carbonyl-CoA. Cyclohexa-1,5-diene-1-carbonyl-CoA + H2O <=> 6-Hydroxycyclohex-1-ene-1-carbonyl-CoA (R05597, EC 4.2.1.100). Catalysed by cyclohexa-1,5-dienecarbonyl-CoA hydratase: echA8 (JIR001_03910).
- 3-Oxoadipyl-CoA => Succinyl-CoA + Acetyl-CoA. Succinyl-CoA + Acetyl-CoA <=> CoA + 3-Oxoadipyl-CoA (R00829, EC 2.3.1.16). Catalysed by acetyl-CoA acyltransferase: JIR001_16860, fadA (JIR001_02360), JIR001_27920.
- 3-Hydroxypimeloyl-CoA => 3-Oxopimeloyl-CoA. 3-Hydroxypimeloyl-CoA + NAD+ <=> 3-Oxopimeloyl-CoA + NADH + H+ (R05305, EC 1.1.1.35). Catalysed by 3-hydroxyacyl-CoA dehydrogenase: JIR001_27930.
- 3-Oxopimeloyl-CoA => Glutaryl-CoA. 3-Oxopimeloyl-CoA + CoA <=> Glutaryl-CoA + Acetyl-CoA (R05586, EC 2.3.1.16). Catalysed by acetyl-CoA acyltransferase: JIR001_16860, fadA, JIR001_27920.
- Crotonoyl-CoA => (S)-3-Hydroxybutanoyl-CoA. (S)-3-Hydroxybutanoyl-CoA <=> Crotonoyl-CoA + H2O (R03026, EC 4.2.1.17). Catalysed by enoyl-CoA hydratase: JIR001_05300.
- (S)-3-Hydroxybutanoyl-CoA => Acetoacetyl-CoA. (S)-3-Hydroxybutanoyl-CoA + NADP+ <=> Acetoacetyl-CoA + NADPH + H+ (R01976, EC 1.1.1.157). Catalysed by 3-hydroxybutyryl-CoA dehydrogenase: hbd_2 (JIR001_16290), JIR001_23790, hbd_3 (JIR001_30840), JIR001_03850, hbd_1 (JIR001_03860), JIR001_07550, JIR001_07560.
- Acetoacetyl-CoA => Acetyl-CoA. 2 Acetyl-CoA <=> CoA + Acetoacetyl-CoA (R00238, EC 2.3.1.16, 2.3.1.9). Catalysed by acetyl-CoA C-acetyltransferase: mmgA (JIR001_30850); acetyl-CoA acyltransferase: JIR001_16860, fadA, JIR001_27920.
- Glutaryl-CoA => Glutaconyl-1-CoA. Glutaryl-CoA + Acceptor <=> Glutaconyl-1-CoA + Reduced acceptor (R05579, EC 1.3.99.32). Catalysed by glutaryl-CoA dehydrogenase (non-decarboxylating): JIR001_23680.
